Mycolic acid biosynthesis in Streptomyces indicus

Class: Lipid metabolism. Proteins placed by automatic annotation (unreviewed entries).

Member: enoyl-[acyl-carrier-protein] reductase (NADH) (EC 1.3.1.9). Genes: SAMN05421806_1131 (A0A1G9FA17)
  a 2,3-saturated acyl-[ACP] + NAD(+) = a (2E)-enoyl-[ACP] + NADH + H(+) [RHEA:10240]
